Menaquinone biosynthesis in Candidatus Accumulibacter adjunctus

Class: Quinol/quinone metabolism. Proteins placed by automatic annotation (unreviewed entries).

Sub-pathway: menaquinol from 1,4-dihydroxy-2-naphthoate
Step 1 of 2: 1,4-dihydroxy-2-naphthoate polyprenyltransferase (EC 2.5.1.74). Genes: menA (AW08_01939, A0A011MYM6)
  an all-trans-polyprenyl diphosphate + 1,4-dihydroxy-2-naphthoate + H(+) = a 2-demethylmenaquinol + CO2 + diphosphate [RHEA:26478]
Step 2 of 2: demethylmenaquinone methyltransferase (EC 2.1.1.163); 2-methoxy-6-polyprenyl-1,4-benzoquinol methylase (EC 2.1.1.201). Genes: ubiE_2 (AW08_02643, A0A011NNP7)
  a 2-demethylmenaquinol + S-adenosyl-L-methionine = a menaquinol + S-adenosyl-L-homocysteine + H(+) [RHEA:42640]
  a 2-methoxy-6-(all-trans-polyprenyl)benzene-1,4-diol + S-adenosyl-L-methionine = a 5-methoxy-2-methyl-3-(all-trans-polyprenyl)benzene-1,4-diol + S-adenosyl-L-homocysteine + H(+) [RHEA:28286]

Not placed at a step:
Member: o-succinylbenzoate synthase (EC 4.2.1.113). Genes: ykfB (AW08_01873, A0A011MYG4)
  (1R,6R)-6-hydroxy-2-succinyl-cyclohexa-2,4-diene-1-carboxylate = 2-succinylbenzoate + H2O [RHEA:10196]
Member: 2-succinyl-5-enolpyruvyl-6-hydroxy-3-cyclohexene-1-carboxylic-acid synthase (EC 2.2.1.9). Genes: menD (AW08_02307, A0A011MBU3)
  isochorismate + 2-oxoglutarate + H(+) = 5-enolpyruvoyl-6-hydroxy-2-succinyl-cyclohex-3-ene-1-carboxylate + CO2 [RHEA:25593]
Member: 1,4-dihydroxy-2-naphthoyl-CoA synthase (EC 4.1.3.36). Genes: menB (AW08_01872, A0A011NSW1)
  2-succinylbenzoyl-CoA + H(+) = 1,4-dihydroxy-2-naphthoyl-CoA + H2O [RHEA:26562]
